AGORA2 Bilophila wadsworthia 3 1 6: Tyrosine metabolism
Organism: Bilophila wadsworthia 3 1 6
8 reactions and 13 genes.

1. 3-Hydroxyphenylacetate,NADH:oxygen oxidoreductase (3-hydroxylating), EC 1.14.13.3
   3-Hydroxyphenylacetate + H+ + NADH + O2 => (3,4-dihydroxyphenyl)acetate + H2O + NAD+  (cytosol)
   Genes: 563192.3.peg.39
   MetaNetX MNXR15304

2. 4-hydroxyphenylacetate,nadh[c]:oxygen oxidoreductase (3-hydroxylating), EC 1.14.13.3
   4-hydroxyphenylacetate + H+ + NADH + O2 => (3,4-dihydroxyphenyl)acetate + H2O + NAD+  (cytosol)
   Genes: 563192.3.peg.39
   MetaNetX MNXR72011

3. 2,4-dihydroxyhept-2-ene-1,7-dioic acid aldolase, EC 4.1.2.52
   2,4-Dihydroxyhept-2-enedioate => Pyruvate + Succinic semialdehyde  (cytosol)
   Genes: 563192.3.peg.2315 or 563192.3.peg.3661
   MetaNetX MNXR59271

4. Arogenate dehydrogenase (NAD+), EC 1.3.1.43
   L-Arogenate + NAD+ <=> CO2 + NADH + L-tyrosine  (cytosol)
   Genes: 563192.3.2709_24.peg
   MetaNetX MNXR7251

5. 2-iminoacetate synthase
   S-Adenosyl-L-methionine + NADPH + L-tyrosine <=> 5-Deoxyadenosine + H+ + Iminoglycine + L-methionine + NADP+ + p-Cresol  (cytosol)
   Genes: 563192.3.3941.peg

6. Tyrosine Transaminase, EC 2.6.1.1, 2.6.1.5, 2.6.1.57, 2.6.1.9
   2-Oxoglutarate + L-tyrosine <=> 3-(4-hydroxyphenyl)pyruvate + L-glutamate  (cytosol)
   Genes: 563192.3.1255_21.peg or 563192.3.2013_21_16.peg or 563192.3.2013_21_16.peg or 563192.3.2343_21.peg or 563192.3.2637_17_20.peg or 563192.3.2637_17_20.peg or 563192.3.3662_21.peg or 563192.3.4053_21.peg or 563192.3.522_21.peg
   KEGG R00734; MetaNetX MNXR105000

7. prephenate dehydrogenase, EC 1.3.1.12
   NAD+ + Prephenate => 3-(4-hydroxyphenyl)pyruvate + CO2 + NADH  (cytosol)
   Genes: 563192.3.2709_24.peg
   MetaNetX MNXR4402

8. PrephenateNADP+ oxidoreductase(decarboxylating), EC 1.3.1.13
   NADP+ + Prephenate => 3-(4-hydroxyphenyl)pyruvate + CO2 + NADPH  (cytosol)
   Genes: 563192.3.peg.2709
   MetaNetX MNXR4403